POC1B: predicted functional interactions
Reactome functional interaction network. Organism: Homo sapiens.

POC1B has a predicted functional interaction (classifier score) with CEP162 (0.90), CEP89 (0.90), CEP97 (0.90), FAM161A (0.93), POC1A (0.95).